A KEGG organism pathway
Organism: Dendronephthya gigantea (soft corals) (Eukaryotes > Animals > other Eumetazoa > Cnidarians)
Genes are placed on KEGG's reference pathway by orthology. The organism may not use every step.

## Genes
- 114525603: alpha-(1,6)-fucosyltransferase-like [K00717; EC 2.4.1.68]
- 114541960: alpha-(1,6)-fucosyltransferase-like [K00717; EC 2.4.1.68]
- 114516111: carbohydrate sulfotransferase 5-like [K09671; EC 2.8.2.-]
- 114518378: carbohydrate sulfotransferase 1-like [K01022; EC 2.8.2.21]

This pathway is Glycosaminoglycan biosynthesis - keratan sulfate - Dendronephthya gigantea (soft corals).
KEGG pathway dgt00533
Class: Metabolism > Glycan biosynthesis and metabolism
